# RNA biosynthesis > RNA polymerase II-dependent transcription > transcription co-activation > SAGA complex

Organism: Secale cereale
Source: MapMan bin assignment (PLAZA 5.0)

RNA biosynthesis > RNA polymerase II-dependent transcription > transcription co-activation > SAGA complex > HAT histone acetyltransferase module (8):
GWHGASIY000103 GWHGASIY001784 GWHGASIY002898 GWHGASIY003064 GWHGASIY003068 GWHGASIY008308 GWHGASIY028426 GWHGASIY035267

RNA biosynthesis > RNA polymerase II-dependent transcription > transcription co-activation > SAGA complex > DUB histone deubiquitinating module (3):
GWHGASIY017277, GWHGASIY011512, GWHGASIY003059

RNA biosynthesis > RNA polymerase II-dependent transcription > transcription co-activation > SAGA complex > SPT recruitment module (17):
- GWHGASIY007007
- GWHGASIY035865
- GWHGASIY008502
- GWHGASIY024733
- GWHGASIY007014
- GWHGASIY001417
- GWHGASIY035873
- GWHGASIY001706
- GWHGASIY035875
- GWHGASIY025509
- GWHGASIY019191
- GWHGASIY018936
- GWHGASIY001454
- GWHGASIY002596
- GWHGASIY016131
- GWHGASIY001416
- GWHGASIY033031

RNA biosynthesis > RNA polymerase II-dependent transcription > transcription co-activation > SAGA complex > component CHR5 (1):
GWHGASIY006741

Identifier: 15.3.4.3
Parent bin: RNA biosynthesis > RNA polymerase II-dependent transcription > transcription co-activation
Child terms with annotated genes: RNA biosynthesis > RNA polymerase II-dependent transcription > transcription co-activation > SAGA complex > HAT histone acetyltransferase module (8); RNA biosynthesis > RNA polymerase II-dependent transcription > transcription co-activation > SAGA complex > DUB histone deubiquitinating module (3); RNA biosynthesis > RNA polymerase II-dependent transcription > transcription co-activation > SAGA complex > SPT recruitment module (17); RNA biosynthesis > RNA polymerase II-dependent transcription > transcription co-activation > SAGA complex > component CHR5 (1)
